Pyrroloquinoline quinone biosynthesis in Sphaerotilus montanus

Class: Cofactor biosynthesis. Proteins placed by automatic annotation (unreviewed entries).

Member: pyrroloquinoline-quinone synthase (EC 1.3.3.11). Genes: pqqC (BDD16_001071, A0A7Y9UIU3)
  6-(2-amino-2-carboxyethyl)-7,8-dioxo-1,2,3,4,7,8-hexahydroquinoline-2,4-dicarboxylate + 3 O2 = pyrroloquinoline quinone + 2 H2O2 + 2 H2O + H(+) [RHEA:10692]
Member: PqqA peptide cyclase (EC 1.21.98.4). Genes: pqqE (BDD16_001069, A0A7Y9U4L7)
  [PQQ precursor protein] + S-adenosyl-L-methionine = E-Y cross-linked-[PQQ precursor protein] + 5'-deoxyadenosine + L-methionine + H(+) [RHEA:56836]
Other members. Genes: pqqB (BDD16_001072, A0A7Y9QWA3), pqqD (BDD16_001070, A0A7Y9UB41)
